MapMan bin: External stimuli response > pathogen > pattern-triggered immunity (PTI) network > fungal elicitor response
Species: Populus trichocarpa
Database: MapMan bin assignment (PLAZA 5.0)
Identifier: 26.9.1.2
Parent bin: External stimuli response > pathogen > pattern-triggered immunity (PTI) network
Child terms with annotated genes: External stimuli response > pathogen > pattern-triggered immunity (PTI) network > fungal elicitor response > CERK1-LYK5 chitin receptor complex (4); External stimuli response > pathogen > pattern-triggered immunity (PTI) network > fungal elicitor response > chitin receptor protein kinase (CEBiP) (2); External stimuli response > pathogen > pattern-triggered immunity (PTI) network > fungal elicitor response > protein kinase (PBL27/RLCK185) (7)

External stimuli response > pathogen > pattern-triggered immunity (PTI) network > fungal elicitor response > CERK1-LYK5 chitin receptor complex (4):
LOC112325857, LOC7462070, LOC7484538, LOC7489886

External stimuli response > pathogen > pattern-triggered immunity (PTI) network > fungal elicitor response > chitin receptor protein kinase (CEBiP) (2):
LOC7470441, LOC7472083

External stimuli response > pathogen > pattern-triggered immunity (PTI) network > fungal elicitor response > protein kinase (PBL27/RLCK185) (7):
LOC18100251, LOC7454265, LOC7460572, LOC7469781, LOC7475382, LOC7481198, LOC7489617
